Organism: Halomonas urumqiensis. Proteins placed by automatic annotation (unreviewed entries).

Sub-pathway: dUMP from dCTP (dUTP route)
Step 1 of 2: dCTP deaminase (EC 3.5.4.13). Genes: dcd (C1H70_13525, A0A2N7UFW6)
  dCTP + H2O + H(+) = dUTP + NH4(+) [RHEA:22680]
Step 2 of 2: dUTP diphosphatase (EC 3.6.1.23). Genes: dut (C1H70_09130, A0A2N7UIW6)
  dUTP + H2O = dUMP + diphosphate + H(+) [RHEA:10248]

Pathway: dUMP biosynthesis (pyrimidine metabolism) in Halomonas urumqiensis.
